A KEGG organism pathway
Organism: Stenotrophomonas maltophilia K279a (Prokaryotes > Bacteria > other Gammaproteobacteria > Stenotrophomonas)
Derived from the reference map by orthology, which does not show that the pathway is active here.

Reaction sequence 1 (genes listed for only part of it):
1) L-Glutamate => 4-Aminobutanoate. Reaction R00261. No gene is listed for this step.
2) 4-Aminobutanoate <=> Succinate semialdehyde. 4-Aminobutanoate + 2-Oxoglutarate <=> Succinate semialdehyde + L-Glutamate (R01648, EC 2.6.1.19). Catalysed by 4-aminobutyrate aminotransferase / (S)-3-amino-2-methylpropionate transaminase / 5-aminovalerate transaminase: dat (Smlt1415).
3) Succinate semialdehyde => Succinate. Succinate semialdehyde + NAD+ + H2O <=> Succinate + NADH + H+ (R00713, EC 1.2.1.16, 1.2.1.24). Catalysed by succinate-semialdehyde dehydrogenase / glutarate-semialdehyde dehydrogenase: Smlt1587; succinate-semialdehyde dehydrogenase: Smlt2230. Alternatively: Succinate semialdehyde + NADP+ + H2O <=> Succinate + NADPH + H+ (R00714, EC 1.2.1.16, 1.2.1.79). Catalysed by succinate-semialdehyde dehydrogenase / glutarate-semialdehyde dehydrogenase: Smlt1587; succinate-semialdehyde dehydrogenase: Smlt2230.

Reaction sequence 2 (genes listed for only part of it):
1) Acetyl-CoA <=> Acetoacetyl-CoA. 2 Acetyl-CoA <=> CoA + Acetoacetyl-CoA (R00238, EC 2.3.1.9). Catalysed by acetyl-CoA C-acetyltransferase: fadI (Smlt0164), Smlt3525.
2) Acetoacetyl-CoA + Acetyl-CoA => (S)-3-Hydroxy-3-methylglutaryl-CoA. Reaction R01978. No gene is listed for this step.
3) (S)-3-Hydroxy-3-methylglutaryl-CoA => Acetoacetate + Acetyl-CoA. (S)-3-Hydroxy-3-methylglutaryl-CoA <=> Acetyl-CoA + Acetoacetate (R01360, EC 4.1.3.4). Catalysed by hydroxymethylglutaryl-CoA lyase: hmgcL (Smlt2207).
4) Acetoacetate <=> (R)-3-Hydroxybutanoate. (R)-3-Hydroxybutanoate + NAD+ <=> Acetoacetate + NADH + H+ (R01361, EC 1.1.1.30). Catalysed by 3-hydroxybutyrate dehydrogenase: Smlt2084.
5) From the product of step 3: Acetoacetate => Acetone. Reaction R01366. No gene is listed for this step.

Further reactions:
* Acetoacetate <=> Acetoacetyl-CoA. Succinyl-CoA + Acetoacetate <=> Succinate + Acetoacetyl-CoA (R00410, EC 2.8.3.5). Catalysed by 3-oxoacid CoA-transferase subunit A: lpsI (Smlt0655); 3-oxoacid CoA-transferase subunit B: lpsJ (Smlt0656).
* Succinate <=> Fumarate. Quinone + Succinate <=> Hydroquinone + Fumarate (R02164, EC 1.3.5.1). Catalysed by succinate dehydrogenase flavoprotein subunit: sdhA (Smlt1798); succinate dehydrogenase iron-sulfur subunit: sdhB (Smlt1799); succinate dehydrogenase cytochrome b subunit: sdhC (Smlt1796); succinate dehydrogenase membrane anchor subunit: sdhD (Smlt1797).
* Pyruvate => (S)-2-Acetolactate. (S)-2-Acetolactate + CO2 <=> 2 Pyruvate (R00226, EC 2.2.1.6). Catalysed by acetolactate synthase I/II/III large subunit: ilvK (Smlt2231), ilvG (Smlt3914); acetolactate synthase II small subunit: ilvN (Smlt3915).
* Crotonoyl-CoA => Butanoyl-CoA. Butanoyl-CoA + NAD+ <=> Crotonoyl-CoA + NADH + H+ (R01171, EC 1.3.1.44). Catalysed by enoyl-[acyl-carrier protein] reductase / trans-2-enoyl-CoA reductase (NAD+): Smlt2015.
* Crotonoyl-CoA <=> (S)-3-Hydroxybutanoyl-CoA. (S)-3-Hydroxybutanoyl-CoA <=> Crotonoyl-CoA + H2O (R03026, EC 4.2.1.150, 4.2.1.17). Catalysed by short-chain-enoyl-CoA hydratase: crt2 (Smlt1558); 3-hydroxyacyl-CoA dehydrogenase / enoyl-CoA hydratase / 3-hydroxybutyryl-CoA epimerase: Smlt3556.
* (S)-3-Hydroxybutanoyl-CoA <=> Acetoacetyl-CoA. (S)-3-Hydroxybutanoyl-CoA + NAD+ <=> Acetoacetyl-CoA + NADH + H+ (R01975, EC 1.1.1.35). Catalysed by 3-hydroxyacyl-CoA dehydrogenase / enoyl-CoA hydratase / 3-hydroxybutyryl-CoA epimerase: Smlt3556; 3-hydroxyacyl-CoA dehydrogenase: Smlt2052.
* (S)-3-Hydroxybutanoyl-CoA <=> (R)-3-Hydroxybutanoyl-CoA (R03276, EC 5.1.2.3). Catalysed by 3-hydroxyacyl-CoA dehydrogenase / enoyl-CoA hydratase / 3-hydroxybutyryl-CoA epimerase: Smlt3556.
* (R)-3-Hydroxybutanoyl-CoA <=> Acetoacetyl-CoA. (R)-3-Hydroxybutanoyl-CoA + NADP+ <=> Acetoacetyl-CoA + NADPH + H+ (R01977, EC 1.1.1.36). Catalysed by acetoacetyl-CoA reductase: phbB (Smlt3325), phbB (Smlt3952).
* (R)-3-Hydroxybutanoyl-CoA <=> Poly-beta-hydroxybutyrate. n (R)-3-Hydroxybutanoyl-CoA <=> Poly-beta-hydroxybutyrate + n CoA (R04254, EC 2.3.1.304). Catalysed by poly[(R)-3-hydroxyalkanoate] polymerase subunit PhaC: phaC (Smlt2964); poly[(R)-3-hydroxyalkanoate] polymerase subunit PhaE: phaE (Smlt2965).
* Poly-beta-hydroxybutyrate <=> (R)-3-((R)-3-Hydroxybutanoyloxy)butanoate. Poly-beta-hydroxybutyrate + H2O <=> Poly[(R)-3-hydroxybutanoate]x + (R)-3-((R)-3-Hydroxybutanoyloxy)butanoate (R05118, EC 3.1.1.75). Catalysed by poly(3-hydroxybutyrate) depolymerase: Smlt1486.
* Succinyl-CoA <=> Succinate. Succinyl-CoA + Acetate <=> Acetyl-CoA + Succinate (R10343, EC 2.8.3.18). Catalysed by succinyl-CoA:acetate CoA-transferase: Smlt0471.

Compounds on the reference map, across all species:
Pyruvate; Acetyl-CoA; L-Glutamate; 2-Oxoglutarate; Succinate; Succinyl-CoA; Fumarate; Methanol; Butanoyl-CoA; Acetoacetate; Acetone; Succinate semialdehyde; Butanoic acid; Acetoacetyl-CoA; 4-Aminobutanoate; (S)-3-Hydroxy-3-methylglutaryl-CoA; (R)-Malate; Diacetyl; (R)-Acetoin; Crotonoyl-CoA; 4-Hydroxybutanoic acid; (R)-3-Hydroxybutanoate; (S)-3-Hydroxybutanoyl-CoA; Maleic acid; Butanal; (S)-Acetoin; Propan-2-ol; Vinylacetyl-CoA; Glutaconyl-1-CoA; Butanoylphosphate; 2-Hydroxyglutarate; (R,R)-Butane-2,3-diol; (S,S)-Butane-2,3-diol; 2-Hydroxyglutaryl-CoA; (R)-3-Hydroxybutanoyl-CoA; (R)-3-((R)-3-Hydroxybutanoyloxy)butanoate; (S)-2-Acetolactate; 1-Butanol; Poly-beta-hydroxybutyrate; 3-Butynoate; 3-Butyn-1-al; 3-Butyn-1-ol; 4-Hydroxybutyryl-CoA; Methyl acetate; meso-2,3-Butanediol; Propane; Butane

The pathway described above: Butanoate metabolism - Stenotrophomonas maltophilia K279a
KEGG pathway sml00650
Class: Metabolism > Carbohydrate metabolism

Related pathways:
* Glycolysis / Gluconeogenesis; Citrate cycle (TCA cycle); Alanine, aspartate and glutamate metabolism; Arginine and proline metabolism; Pyruvate metabolism; Vitamin B6 metabolism
